7,8-dihydroneopterin triphosphate biosynthesis in Amnibacterium setariae

Class: Cofactor biosynthesis. Proteins placed by automatic annotation (unreviewed entries).

Sub-pathway: 7,8-dihydroneopterin triphosphate from GTP
Step 1 of 1: GTP cyclohydrolase I (EC 3.5.4.16). Genes: D1781_01375 (A0A3A1TZS3)
  GTP + H2O = 7,8-dihydroneopterin 3'-triphosphate + formate + H(+) [RHEA:17473]
